A KEGG organism pathway
Organism: Thermothelomyces thermophilus (Eukaryotes > Fungi > Ascomycetes > Sordariomycetes)
Projected from a reference pathway through KEGG orthologs, so not all of it need apply to this organism.

## Reactions
D-erythro-3-Methylmalate <=> 2-Oxobutanoate. 2-Oxobutanoate + CO2 + NADH + H+ <=> D-erythro-3-Methylmalate + NAD+ (R00994, EC 1.1.1.85). Catalysed by 3-isopropylmalate dehydrogenase: MYCTH_2304102.
Pyruvate => (S)-2-Acetolactate. (S)-2-Acetolactate + CO2 <=> 2 Pyruvate (R00226, EC 2.2.1.6). Catalysed by acetolactate synthase I/II/III large subunit: MYCTH_2299597; acetolactate synthase I/III small subunit: MYCTH_2085059.

Name of this pathway: C5-Branched dibasic acid metabolism - Thermothelomyces thermophilus
KEGG pathway mtm00660
Class: Metabolism > Carbohydrate metabolism
